# Other glycan degradation - Spirosoma linguale
KEGG pathway sli00511
Organism: Spirosoma linguale (Prokaryotes > Bacteria > Bacteroidota > Spirosoma)
Derived from the reference map by orthology, which does not show that the pathway is active here.
Class: Metabolism > Glycan biosynthesis and metabolism

Genes
  Slin_2629: glycosyl hydrolase BNR repeat-containing protein [K01186; EC 3.2.1.18]
  Slin_0624: Beta-galactosidase [K01190; EC 3.2.1.23]
  Slin_1719: glycoside hydrolase family 2 sugar binding protein [K01190; EC 3.2.1.23]
  Slin_4039: glycoside hydrolase family 2 sugar binding protein [K01190; EC 3.2.1.23]
  Slin_0607: Glycoside hydrolase, family 20, catalytic core [K12373; EC 3.2.1.52]
  Slin_1285: Beta-N-acetylhexosaminidase [K12373; EC 3.2.1.52]
  Slin_2031: Beta-N-acetylhexosaminidase [K12373; EC 3.2.1.52]
  Slin_3893: Beta-N-acetylhexosaminidase [K12373; EC 3.2.1.52]
  Slin_3975: Beta-N-acetylhexosaminidase [K12373; EC 3.2.1.52]
  Slin_4336: Beta-N-acetylhexosaminidase [K12373; EC 3.2.1.52]
  Slin_6221: Beta-N-acetylhexosaminidase [K12373; EC 3.2.1.52]
  Slin_6586: Beta-N-acetylhexosaminidase [K12373; EC 3.2.1.52]
  Slin_0308: Alpha-L-fucosidase [K01206; EC 3.2.1.51]
  Slin_1127: Alpha-L-fucosidase [K01206; EC 3.2.1.51]
  Slin_1415: coagulation factor 5/8 type domain protein [K01206; EC 3.2.1.51]
  Slin_2796: Alpha-L-fucosidase [K01206; EC 3.2.1.51]
  Slin_3894: coagulation factor 5/8 type domain protein [K01206; EC 3.2.1.51]
  Slin_1484: Alpha-L-fucosidase [K15923; EC 3.2.1.51]
  Slin_1878: Alpha-L-fucosidase [K15923; EC 3.2.1.51]
  Slin_5006: Alpha-L-fucosidase [K15923; EC 3.2.1.51]
  Slin_5698: N(4)-(beta-N-acetylglucosaminyl)-L-asparaginase [K01444; EC 3.5.1.26]
  Slin_2261: Glucan endo-1,6-beta-glucosidase [K01201; EC 3.2.1.45]
